CDP-diacylglycerol biosynthesis in Cyanidioschyzon merolae strain 10D

Class: Phospholipid metabolism. Proteins placed by automatic annotation (unreviewed entries).

Sub-pathway: CDP-diacylglycerol from sn-glycerol 3-phosphate
Step 3 of 3: phosphatidate cytidylyltransferase (EC 2.7.7.41). Genes: CYME_CMN215C (M1VJ89)
  a 1,2-diacyl-sn-glycero-3-phosphate + CTP + H(+) = a CDP-1,2-diacyl-sn-glycerol + diphosphate [RHEA:16229]

Not placed at a step:
Other members. Genes: CYME_CMR095C (M1VAZ9)
